A KEGG organism pathway
Organism: Pseudophryne corroboree (corroboree frog) (Eukaryotes > Animals > Amphibians > Anura)
Genes are placed on KEGG's reference pathway by orthology. The organism may not use every step.

Reactions
- D-Glucose 1-phosphate => UDP-glucose. UTP + D-Glucose 1-phosphate <=> Diphosphate + UDP-glucose (R00289, EC 2.7.7.9). Catalysed by UTP--glucose-1-phosphate uridylyltransferase: UGP2 (134910433).
- Starch => D-Glucose 1-phosphate. Starch + Orthophosphate <=> Amylose + D-Glucose 1-phosphate (R02111, EC 2.4.1.1). Catalysed by glycogen phosphorylase: PYGB (134910277), PYGM (134969325), PYGL (134981192); glycogen debranching enzyme: AGL (134957841).
- D-Glucose => D-Glucose 6-phosphate. ATP + D-Glucose <=> ADP + D-Glucose 6-phosphate (R00299, EC 2.7.1.1, 2.7.1.2). Catalysed by hexokinase: 134936833, 135058077; glucokinase: GCK (134936714).
- D-Glucose 6-phosphate => D-Glucose. D-Glucose 6-phosphate + H2O <=> D-Glucose + Orthophosphate (R00303, EC 3.1.3.9). Catalysed by glucose-6-phosphatase: G6PC1 (135055713), 135055714.
- alpha,alpha-Trehalose => D-Glucose. alpha,alpha-Trehalose + H2O <=> 2 D-Glucose (R00010, EC 3.2.1.28). Catalysed by alpha,alpha-trehalase: TREH (134966603).
- D-Glucose 6-phosphate <=> D-Fructose 6-phosphate (R00771, EC 5.3.1.9). Catalysed by glucose-6-phosphate isomerase: 134969796.
- Starch <=> Dextrin + Maltose (R02112, EC 3.2.1.1). Catalysed by alpha-amylase: 134956898.
- Maltodextrin => Maltose. Maltodextrin + H2O <=> Maltose (R11262, EC 3.2.1.1). Catalysed by alpha-amylase: 134956898.
- D-Fructose => D-Fructose 6-phosphate. ATP + D-Fructose <=> ADP + D-Fructose 6-phosphate (R00760, EC 2.7.1.1). Catalysed by hexokinase: 134936833, 135058077.

Other genes on the map
- PGM2 (134927643): phosphoglucomutase / phosphopentomutase [K15779; EC 5.4.2.2, 5.4.2.7]

Name of this pathway: Starch and sucrose metabolism - Pseudophryne corroboree (corroboree frog)
KEGG pathway pcob00500
Class: Metabolism > Carbohydrate metabolism

Modules complete in this genome
- Glycogen degradation, glycogen => glucose-6P (M00855)
- Glycogen biosynthesis, glucose-1P => glycogen/starch (M00854)
